# Cell cycle organisation > mitosis and meiosis > meiotic recombination > meiotic crossover > class I interference-sensitive crossover pathway > SHOC1-PTD heterodimer

Organism: Physcomitrium patens
Source: MapMan bin assignment (PLAZA 5.0)

Cell cycle organisation > mitosis and meiosis > meiotic recombination > meiotic crossover > class I interference-sensitive crossover pathway > SHOC1-PTD heterodimer > endonuclease component SHOC1/ZIP2 (2):
LOC112273984, Pp3c13_14750

Identifier: 13.3.5.5.1.4
Parent bin: Cell cycle organisation > mitosis and meiosis > meiotic recombination > meiotic crossover > class I interference-sensitive crossover pathway
Child terms with annotated genes: Cell cycle organisation > mitosis and meiosis > meiotic recombination > meiotic crossover > class I interference-sensitive crossover pathway > SHOC1-PTD heterodimer > endonuclease component SHOC1/ZIP2 (2)
